Phosphonate and phosphinate metabolism - Armigeres subalbatus
KEGG pathway asua00440
Organism: Armigeres subalbatus (Eukaryotes > Animals > Insects > Diptera)
Genes are placed on KEGG's reference pathway by orthology. The organism may not use every step.
Class: Metabolism > Metabolism of other amino acids

Reactions
* 2-Aminoethylphosphonate => CMP-2-aminoethylphosphonate. CTP + 2-Aminoethylphosphonate <=> Diphosphate + CMP-2-aminoethylphosphonate (R04247, EC 2.7.7.14). Catalysed by ethanolamine-phosphate cytidylyltransferase: Pect (134213126).
* CMP-2-aminoethylphosphonate => Diacylglyceryl-2-aminoethylphosphonate. CMP-2-aminoethylphosphonate + 1,2-Diacyl-sn-glycerol <=> CMP + Diacylglyceryl-2-aminoethylphosphonate (R04920, EC 2.7.8.1). Catalysed by ethanolaminephosphotransferase: 134212122, 134212690; choline/ethanolamine phosphotransferase: bbc (134225720).
* N-Trimethyl-2-aminoethylphosphonate => CMP-N-trimethyl-2-aminoethylphosphonate. CTP + N-Trimethyl-2-aminoethylphosphonate <=> Diphosphate + CMP-N-trimethyl-2-aminoethylphosphonate (R02590, EC 2.7.7.15). Catalysed by choline-phosphate cytidylyltransferase: 134224851.
* CMP-N-trimethyl-2-aminoethylphosphonate => Diacylglyceryl-N-trimethyl-2-aminoethylphosphonate. CMP-N-trimethyl-2-aminoethylphosphonate + 1,2-Diacyl-sn-glycerol <=> CMP + Diacylglyceryl-N-trimethyl-2-aminoethylphosphonate (R04922, EC 2.7.8.2). Catalysed by choline/ethanolamine phosphotransferase: bbc.
